# Vesicle trafficking > post-Golgi trafficking > target membrane fusion > membrane fusion complexes > Qa-type SNARE components > SYP4-group component

Organism: Anthoceros agrestis
Source: MapMan bin assignment (PLAZA 5.0)

Genes assigned to this bin (1):
- AagrBONN_evm.TU.Sc2ySwM_117.1246

Identifier: 22.3.5.1.1.4
Parent bin: Vesicle trafficking > post-Golgi trafficking > target membrane fusion > membrane fusion complexes > Qa-type SNARE components
